One carbon pool by folate - Staphylococcus capitis subsp. capitis
KEGG pathway scap00670
Organism: Staphylococcus capitis subsp. capitis (Prokaryotes > Bacteria > Bacilli > Staphylococcus)
The steps and any description are KEGG's general ones. This genome's genes are matched to them by orthology.
Class: Metabolism > Metabolism of cofactors and vitamins

## C1-unit interconversion, prokaryotes (module M00140, complete in this genome)
(1) Tetrahydrofolate <=> 5,10-Methylenetetrahydrofolate. 5,10-Methylenetetrahydrofolate + Glycine + H2O <=> Tetrahydrofolate + L-Serine (R00945, EC 2.1.2.1). Catalysed by glycine hydroxymethyltransferase: glyA (AYP1020_1299).
(2) 5,10-Methylenetetrahydrofolate <=> 5,10-Methenyltetrahydrofolate. 5,10-Methylenetetrahydrofolate + NADP+ <=> 5,10-Methenyltetrahydrofolate + NADPH (R01220, EC 1.5.1.5). Catalysed by methylenetetrahydrofolate dehydrogenase (NADP+) / methenyltetrahydrofolate cyclohydrolase: folD (AYP1020_0387).
(3) 5,10-Methenyltetrahydrofolate <=> 10-Formyltetrahydrofolate. 5,10-Methenyltetrahydrofolate + H2O <=> 10-Formyltetrahydrofolate + H+ (R01655, EC 3.5.4.9). Catalysed by methylenetetrahydrofolate dehydrogenase (NADP+) / methenyltetrahydrofolate cyclohydrolase: folD.
(4) 10-Formyltetrahydrofolate <=> Tetrahydrofolate. Tetrahydrofolate + Formate + ATP <=> ADP + Orthophosphate + 10-Formyltetrahydrofolate (R00943, EC 6.3.4.3). Catalysed by formate--tetrahydrofolate ligase: fhs (AYP1020_1012).

## Betaine biosynthesis, choline => betaine (module M00555, complete in this genome)
(1) Choline => Betaine aldehyde. Choline + Acceptor <=> Betaine aldehyde + Reduced acceptor (R01025, EC 1.1.99.1). Catalysed by choline dehydrogenase: betA (AYP1020_1791).
(2) Betaine aldehyde => Betaine. Betaine aldehyde + NAD+ + H2O <=> Betaine + NADH + 2 H+ (R02565, EC 1.2.1.8). Catalysed by betaine-aldehyde dehydrogenase: gbsA (AYP1020_1792). Alternatively: Betaine aldehyde + NADP+ + H2O <=> Betaine + NADPH + 2 H+ (R02566, EC 1.2.1.8). Catalysed by betaine-aldehyde dehydrogenase: gbsA.

## Further reactions
- L-Cystathionine => L-Cysteine. L-Cystathionine + H2O <=> L-Cysteine + Ammonia + 2-Oxobutanoate (R01001, EC 4.4.1.1). Catalysed by cystathionine gamma-lyase / homocysteine desulfhydrase: mccB (AYP1020_2183).
- L-Methionine => S-Adenosyl-L-methionine. Orthophosphate + Diphosphate + S-Adenosyl-L-methionine <=> ATP + L-Methionine + H2O (R00177, EC 2.5.1.6). Catalysed by S-adenosylmethionine synthetase: metK (AYP1020_1062).
- 5-Methyltetrahydrofolate <=> Tetrahydrofolate. 5-Methyltetrahydrofolate + L-Homocysteine <=> Tetrahydrofolate + L-Methionine (R00946, EC 2.1.1.13). Catalysed by methionine synthase / methylenetetrahydrofolate reductase (NADH): yitJ (AYP1020_2114).
- Tetrahydrofolate <=> 5,10-Methylenetetrahydrofolate. [Protein]-S8-aminomethyldihydrolipoyllysine + Tetrahydrofolate <=> Dihydrolipoylprotein + 5,10-Methylenetetrahydrofolate + Ammonia (R04125, EC 2.1.2.10). Catalysed by glycine cleavage system T protein (aminomethyltransferase): gcvT (AYP1020_0835).
- 5,10-Methylenetetrahydrofolate <=> Dihydrofolate. dUMP + 5,10-Methylenetetrahydrofolate <=> Dihydrofolate + dTMP (R02101, EC 2.1.1.45). Catalysed by thymidylate synthase: thyA (AYP1020_0744).
- Dihydrofolate <=> Tetrahydrofolate. Tetrahydrofolate + NAD+ <=> Dihydrofolate + NADH + H+ (R00936, EC 1.5.1.3). Catalysed by dihydrofolate reductase: folA (AYP1020_0743).
- Dihydrofolate <=> Tetrahydrofolate. Tetrahydrofolate + NADP+ <=> Dihydrofolate + NADPH + H+ (R00939, EC 1.5.1.3). Catalysed by dihydrofolate reductase: folA.
- 5,10-Methylenetetrahydrofolate => 5-Methyltetrahydrofolate. 5-Methyltetrahydrofolate + NAD+ <=> 5,10-Methylenetetrahydrofolate + NADH + H+ (R07168, EC 1.5.1.54). Catalysed by methionine synthase / methylenetetrahydrofolate reductase (NADH): yitJ.
- 5,10-Methenyltetrahydrofolate => Folinic acid. Folinic acid <=> 5,10-Methenyltetrahydrofolate + H2O (R02300, EC 2.1.2.10). Catalysed by glycine cleavage system T protein (aminomethyltransferase): gcvT.
- Folinic acid => 5,10-Methenyltetrahydrofolate. ATP + Folinic acid + H+ <=> ADP + Orthophosphate + 5,10-Methenyltetrahydrofolate (R02301, EC 6.3.3.2). Catalysed by 5-formyltetrahydrofolate cyclo-ligase: AYP1020_0848.
- 5,10-Methenyltetrahydrofolate => Tetrahydrofolate. 5'-Phosphoribosylglycinamide + 5,10-Methenyltetrahydrofolate + H2O <=> 5'-Phosphoribosyl-N-formylglycinamide + Tetrahydrofolate (R04326, EC 2.1.2.2). Catalysed by phosphoribosylglycinamide formyltransferase 1: purN (AYP1020_0396).
- 10-Formyltetrahydrofolate <=> Tetrahydrofolate. 10-Formyltetrahydrofolate + 5'-Phosphoribosylglycinamide <=> Tetrahydrofolate + 5'-Phosphoribosyl-N-formylglycinamide (R04325, EC 2.1.2.2). Catalysed by phosphoribosylglycinamide formyltransferase 1: purN.
- 10-Formyltetrahydrofolate <=> Tetrahydrofolate. 10-Formyltetrahydrofolate + 1-(5'-Phosphoribosyl)-5-amino-4-imidazolecarboxamide <=> Tetrahydrofolate + 1-(5'-Phosphoribosyl)-5-formamido-4-imidazolecarboxamide (R04560, EC 2.1.2.3). Catalysed by phosphoribosylaminoimidazolecarboxamide formyltransferase / IMP cyclohydrolase: purH (AYP1020_0397).
- Folate => Tetrahydrofolate. Tetrahydrofolate + 2 NAD+ <=> Folate + 2 NADH + 2 H+ (R00937, EC 1.5.1.3). Catalysed by dihydrofolate reductase: folA.
- Folate => Tetrahydrofolate. Tetrahydrofolate + 2 NADP+ <=> Folate + 2 NADPH + 2 H+ (R00940, EC 1.5.1.3). Catalysed by dihydrofolate reductase: folA.
- Folate <=> Dihydrofolate. Dihydrofolate + NAD+ <=> Folate + NADH + H+ (R02235, EC 1.5.1.3). Catalysed by dihydrofolate reductase: folA.
- Folate <=> Dihydrofolate. Dihydrofolate + NADP+ <=> Folate + NADPH + H+ (R02236, EC 1.5.1.3). Catalysed by dihydrofolate reductase: folA.

## Other genes on the map
- gcvPA (AYP1020_0834): putative glycine dehydrogenase [decarboxylating] subunit 1 [K00282; EC 1.4.4.2]
- gcvPB (AYP1020_0833): putative glycine dehydrogenase [decarboxylating] subunit 2 [K00283; EC 1.4.4.2]
- pdhD (AYP1020_0420): Dihydrolipoyl dehydrogenase [K00382; EC 1.8.1.4]
- lpd3 (AYP1020_0817): Dihydrolipoyl dehydrogenase 3 [K00382; EC 1.8.1.4]
- gcvH (AYP1020_0176): Octanoyl/lipoyl carrier protein [K02437]

## Modules complete in this genome
- Tetrahydrofolate biosynthesis, GTP => THF (M00126)
- C1-unit interconversion, prokaryotes (M00140)
- Betaine biosynthesis, choline => betaine (M00555)
- Glycine cleavage system (M00621)
